Gut microbiome atlas model msp_1149: Citrate cycle (TCA cycle)
Organism: unclassified Lachnospiraceae (metagenomic species pangenome msp_1149)
7 reactions.
The model file names no subsystems; reactions are grouped by the subsystem or pathway that their identifiers have in BiGG, VMH, KEGG or MetaCyc, so a group may be only a fragment of its pathway.

reaction | equation | compartment | EC | gene rule | PMID
Oxalosuccinate:NADP+ oxidoreductase (decarboxylating) | H+ + Oxalosuccinate → CO2 + 2-Oxoglutarate | cytosol | 1.1.1.42 | - | -
Pyruvate:carbon-dioxide ligase (ADP-forming) | ATP + Pyruvate + H2CO3 ⇌ ADP + Phosphate + Oxaloacetate + H+ | cytosol | 6.4.1.1 | - | -
(S)-Malate hydro-lyase | L-Malate ⇌ H2O + Fumarate | cytosol | 4.2.1.2 | - | -
Succinate:ubiquinone oxidoreductase | Succinate + Q ⇌ Fumarate + QH2 | cytosol | 1.3.5.1 | - | -
citrate hydro-lyase | Citrate ⇌ H2O + cis-Aconitate | cytosol | 4.2.1.3, 4.2.1.4 | - | -
isocitrate hydro-lyase | Isocitrate ⇌ H2O + cis-Aconitate | cytosol | 4.2.1.3 | - | -
Isocitrate:NADP+ oxidoreductase (decarboxylating) | NADPH + H+ + Oxalosuccinate → NADP + Isocitrate | cytosol | 1.1.1.42 | - | -